Polyunsaturated fatty acid biosynthesis in Dromaius novaehollandiae

Class: Lipid metabolism. Proteins placed by automatic annotation (unreviewed entries).

Member: very-long-chain 3-oxoacyl-CoA synthase (EC 2.3.1.199). Genes: ELOVL5 (A0A8C4KGP2)
  a very-long-chain acyl-CoA + malonyl-CoA + H(+) = a very-long-chain 3-oxoacyl-CoA + CO2 + CoA [RHEA:32727]
  (5Z,8Z,11Z,14Z)-eicosatetraenoyl-CoA + malonyl-CoA + H(+) = (7Z,10Z,13Z,16Z)-3-oxodocosatetraenoyl-CoA + CO2 + CoA [RHEA:36475]
  (9Z)-octadecenoyl-CoA + malonyl-CoA + H(+) = 3-oxo-(11Z)-eicosenoyl-CoA + CO2 + CoA [RHEA:36511]
  (9Z,12Z,15Z)-octadecatrienoyl-CoA + malonyl-CoA + H(+) = (11Z,14Z,17Z)-3-oxoeicosatrienoyl-CoA + CO2 + CoA [RHEA:36523]
  (9Z,12Z)-octadecadienoyl-CoA + malonyl-CoA + H(+) = (11Z,14Z)-3-oxoicosa-11,14-dienoyl-CoA + CO2 + CoA [RHEA:36503]
  (6Z,9Z,12Z,15Z)-octadecatetraenoyl-CoA + malonyl-CoA + H(+) = 3-oxo-(8Z,11Z,14Z,17Z)-eicosatetraenoyl-CoA + CO2 + CoA [RHEA:35391]
  (6Z,9Z,12Z)-octadecatrienoyl-CoA + malonyl-CoA + H(+) = 3-oxo-(8Z,11Z,14Z)-eicosatrienoyl-CoA + CO2 + CoA [RHEA:35379]
  (11Z)-octadecenoyl-CoA + malonyl-CoA + H(+) = 3-oxo-(13Z)-eicosenoyl-CoA + CO2 + CoA [RHEA:39679]
  (9Z)-hexadecenoyl-CoA + malonyl-CoA + H(+) = 3-oxo-(11Z)-octadecenoyl-CoA + CO2 + CoA [RHEA:39675]
Member: very-long-chain 3-oxoacyl-CoA synthase (EC 2.3.1.199). Genes: ELOVL5 (A0A8C4KFP1)
  a very-long-chain acyl-CoA + malonyl-CoA + H(+) = a very-long-chain 3-oxoacyl-CoA + CO2 + CoA [RHEA:32727]
  (5Z,8Z,11Z,14Z)-eicosatetraenoyl-CoA + malonyl-CoA + H(+) = (7Z,10Z,13Z,16Z)-3-oxodocosatetraenoyl-CoA + CO2 + CoA [RHEA:36475]
  (9Z,12Z,15Z)-octadecatrienoyl-CoA + malonyl-CoA + H(+) = (11Z,14Z,17Z)-3-oxoeicosatrienoyl-CoA + CO2 + CoA [RHEA:36523]
  (9Z,12Z)-octadecadienoyl-CoA + malonyl-CoA + H(+) = (11Z,14Z)-3-oxoicosa-11,14-dienoyl-CoA + CO2 + CoA [RHEA:36503]
  (9Z)-octadecenoyl-CoA + malonyl-CoA + H(+) = 3-oxo-(11Z)-eicosenoyl-CoA + CO2 + CoA [RHEA:36511]
  (6Z,9Z,12Z)-octadecatrienoyl-CoA + malonyl-CoA + H(+) = 3-oxo-(8Z,11Z,14Z)-eicosatrienoyl-CoA + CO2 + CoA [RHEA:35379]
  (9Z)-hexadecenoyl-CoA + malonyl-CoA + H(+) = 3-oxo-(11Z)-octadecenoyl-CoA + CO2 + CoA [RHEA:39675]
  (6Z,9Z,12Z,15Z)-octadecatetraenoyl-CoA + malonyl-CoA + H(+) = 3-oxo-(8Z,11Z,14Z,17Z)-eicosatetraenoyl-CoA + CO2 + CoA [RHEA:35391]
  (11Z)-octadecenoyl-CoA + malonyl-CoA + H(+) = 3-oxo-(13Z)-eicosenoyl-CoA + CO2 + CoA [RHEA:39679]
Member: very-long-chain 3-oxoacyl-CoA synthase (EC 2.3.1.199). Genes: ELOVL5 (A0A8C4KM30)
  a very-long-chain acyl-CoA + malonyl-CoA + H(+) = a very-long-chain 3-oxoacyl-CoA + CO2 + CoA [RHEA:32727]
  (5Z,8Z,11Z,14Z)-eicosatetraenoyl-CoA + malonyl-CoA + H(+) = (7Z,10Z,13Z,16Z)-3-oxodocosatetraenoyl-CoA + CO2 + CoA [RHEA:36475]
  (9Z,12Z,15Z)-octadecatrienoyl-CoA + malonyl-CoA + H(+) = (11Z,14Z,17Z)-3-oxoeicosatrienoyl-CoA + CO2 + CoA [RHEA:36523]
  (9Z,12Z)-octadecadienoyl-CoA + malonyl-CoA + H(+) = (11Z,14Z)-3-oxoicosa-11,14-dienoyl-CoA + CO2 + CoA [RHEA:36503]
  (9Z)-octadecenoyl-CoA + malonyl-CoA + H(+) = 3-oxo-(11Z)-eicosenoyl-CoA + CO2 + CoA [RHEA:36511]
  (6Z,9Z,12Z,15Z)-octadecatetraenoyl-CoA + malonyl-CoA + H(+) = 3-oxo-(8Z,11Z,14Z,17Z)-eicosatetraenoyl-CoA + CO2 + CoA [RHEA:35391]
  (6Z,9Z,12Z)-octadecatrienoyl-CoA + malonyl-CoA + H(+) = 3-oxo-(8Z,11Z,14Z)-eicosatrienoyl-CoA + CO2 + CoA [RHEA:35379]
  (9Z)-hexadecenoyl-CoA + malonyl-CoA + H(+) = 3-oxo-(11Z)-octadecenoyl-CoA + CO2 + CoA [RHEA:39675]
  (11Z)-octadecenoyl-CoA + malonyl-CoA + H(+) = 3-oxo-(13Z)-eicosenoyl-CoA + CO2 + CoA [RHEA:39679]
Other members. Genes: ENSDNVG00000004626.1 (A0A8C4JCC5), LOC112991696 (A0A8C4JDS1), LOC112991679 (A0A8C4JGP3)
